Organism: Choiromyces venosus 120613-1. Proteins placed by automatic annotation (unreviewed entries).

Sub-pathway: D-glyceraldehyde 3-phosphate and acetaldehyde from 2-deoxy-alpha-D-ribose 1-phosphate
Step 2 of 2: deoxyribose-phosphate aldolase (EC 4.1.2.4). Genes: L873DRAFT_1710839 (A0A3N4J225), L873DRAFT_1827187 (A0A3N4JZ81)
  2-deoxy-D-ribose 5-phosphate = D-glyceraldehyde 3-phosphate + acetaldehyde [RHEA:12821]

Pathway: 2-deoxy-D-ribose 1-phosphate degradation (carbohydrate degradation) in Choiromyces venosus 120613-1.
